Organism: Actinocatenispora sera. Proteins placed by automatic annotation (unreviewed entries).

Other members. Genes: Asera_52400 (A0A810L965)

Pathway: glycosylphosphatidylinositol-anchor biosynthesis (glycolipid biosynthesis) in Actinocatenispora sera.
